One subsystem of KBase model GCF_000010645.1, a genome-scale metabolic model of Candidatus Azobacteroides pseudotrichonymphae genomovar. CFP2: 3 reactions and 1 gene.
The model file names no subsystems; reactions are grouped by the subsystem or pathway that their identifiers have in BiGG, VMH, KEGG or MetaCyc, so a group may be only a fragment of its pathway.

reaction | equation | compartment | EC | gene rule | PMID
alanine racemase | L-Alanine <=> D-Alanine | cytosol | 5.1.1.1 | CFPG_RS00665 | -
D-AlanineD-Alanine ligase (ADP-forming) | ATP + 2 D-Alanine => ADP + Phosphate + H+ + Ala-Ala | cytosol | 6.3.2.4 | - | -
D-Alanine:2-oxoglutarate aminotransferase | Pyruvate + D-Glutamate => 2-Oxoglutarate + D-Alanine | cytosol | 2.6.1.21 | - | -

Subsystem: D-Alanine metabolism